Organism: Botrytis porri. Proteins placed by automatic annotation (unreviewed entries).

Member: tetrahydrofolate synthase (EC 6.3.2.17). Genes: BPOR_0115g00210 (A0A4Z1KXX8), BPOR_0104g00010 (A0A4Z1KY80), BPOR_0104g00020 (A0A4Z1KYB1)
  (6S)-5,6,7,8-tetrahydrofolyl-(gamma-L-Glu)(n) + L-glutamate + ATP = (6S)-5,6,7,8-tetrahydrofolyl-(gamma-L-Glu)(n+1) + ADP + phosphate + H(+) [RHEA:10580]
Member: dihydrofolate synthase (EC 6.3.2.12). Genes: BPOR_0455g00050 (A0A4Z1KRS8)
  7,8-dihydropteroate + L-glutamate + ATP = 7,8-dihydrofolate + ADP + phosphate + H(+) [RHEA:23584]

Pathway: tetrahydrofolylpolyglutamate biosynthesis (cofactor biosynthesis) in Botrytis porri.
